Lipoprotein biosynthesis (signal peptide cleavage) in Andreesenia angusta

Class: Protein modification. Proteins placed by automatic annotation (unreviewed entries).

Other members. Genes: lspA (EUAN_11930, A0A1S1V7Q3)
